# beta-Alanine metabolism - Mycolicibacterium austroafricanum
KEGG pathway maus00410
Organism: Mycolicibacterium austroafricanum (Prokaryotes > Bacteria > Actinomycetota > Mycolicibacterium)
Derived from the reference map by orthology, which does not show that the pathway is active here.
Only part of this genome's gene assignments is listed here.
Class: Metabolism > Metabolism of other amino acids

Reactions
  Propanoyl-CoA <=> Propenoyl-CoA. Propanoyl-CoA + Oxygen <=> Propenoyl-CoA + Hydrogen peroxide (R12356, EC 1.3.3.6). Catalysed by acyl-CoA oxidase: JN090_19325.
  Propenoyl-CoA <=> 3-Hydroxypropionyl-CoA. 3-Hydroxypropionyl-CoA <=> Propenoyl-CoA + H2O (R03045, EC 4.2.1.17). Catalysed by enoyl-CoA hydratase: JN090_22740.
  beta-Alanine <=> 3-Oxopropanoate. beta-Alanine + 2-Oxoglutarate <=> 3-Oxopropanoate + L-Glutamate (R00908, EC 2.6.1.19, 2.6.1.55). Catalysed by 4-aminobutyrate aminotransferase / (S)-3-amino-2-methylpropionate transaminase / 5-aminovalerate transaminase: gabT (JN090_08210), gabT (JN090_11965); taurine---2-oxoglutarate transaminase: JN090_28930.
  3-Aminopropanal => beta-Alanine. 3-Aminopropanal + NAD+ + H2O <=> beta-Alanine + NADH + H+ (R00904, EC 1.2.1.3). Catalysed by aldehyde dehydrogenase (NAD+): JN090_00535, JN090_09010, JN090_10155, JN090_13600, JN090_18745, JN090_20260, JN090_24565, JN090_25620, JN090_26075.
  4-Aminobutyraldehyde => 4-Aminobutanoate. 4-Aminobutyraldehyde + NAD+ + H2O <=> 4-Aminobutanoate + NADH + H+ (R02549, EC 1.2.1.3). Catalysed by aldehyde dehydrogenase (NAD+): JN090_00535, JN090_09010, JN090_10155, JN090_13600, JN090_18745, JN090_20260, JN090_24565, JN090_25620, JN090_26075.
